Pathway: Synaptic vesicle cycle - Cervus canadensis (wapiti)
KEGG pathway ccad04721
Organism: Cervus canadensis (wapiti) (Eukaryotes > Animals > Mammals > Artiodactyla)
Projected from a reference pathway through KEGG orthologs, so not all of it need apply to this organism.
Class: Organismal Systems > Nervous system

Communication between neurons is mediated by the release of neurotransmitter from synaptic vesicles (SVs). At the nerve terminal, SVs cycle through repetitive episodes of exocytosis and endocytosis. SVs are filled with neurotransmitters by active transport. The loaded SVs are then docked at a specialized region of the presynaptic plasma membrane known as the active zone, where they undergo a priming reaction. Upon arrival of an action potential, Ca2+ enters through voltage-gated channels and neurotransmitter is released by exocytosis, usually in less than a millisecond. After fusion, the vesicle is retrieved by endocytosis and reloaded for another round of exocytosis.

Interactions and regulation (reference wiring, genes placed by orthology):
CLTA group (CLTA, CLTB, CLTC, 122420674 [CLTA]) binds AP2A1 group (AP2A1, AP2A2, AP2B1, AP2M1, AP2S1, 122432541 [AP2M1]).
RAB3A binds RIMS1.
STXBP1 binds STX1A group (STX1A, STX1B, STX3, STX2).
STX1A group binds SNAP25.
VAMP2 binds STX1A group.
Calcium cation binds SYT1.
STX1A group binds VAMP2.

Genes:
DNM1 (122442213): dynamin-1 isoform X1 [K01528; EC 3.6.5.5]
DNM3 (122452509): dynamin-3 isoform X1 [K01528; EC 3.6.5.5]
ATP6V1H (122451129): V-type proton ATPase subunit H isoform X1 [K02144]
ATP6V1A (122445555): V-type proton ATPase catalytic subunit A [K02145; EC 7.1.2.2]
ATP6V0D1 (122420473): V-type proton ATPase subunit d 1 [K02146]
ATP6V0D2 (122451264): V-type proton ATPase subunit d 2 isoform X1 [K02146]
ATP6V1B2 (122431847): V-type proton ATPase subunit B, brain isoform [K02147]
ATP6V1B1 (122441527): V-type proton ATPase subunit B, kidney isoform [K02147]
ATP6V1C2 (122442070): V-type proton ATPase subunit C 2 isoform X1 [K02148]
ATP6V1C1 (122451092): V-type proton ATPase subunit C 1 [K02148]
ATP6V1D (122443775): V-type proton ATPase subunit D [K02149]
122446188: V-type proton ATPase subunit D-like [K02149]
122450380: V-type proton ATPase subunit D-like [K02149]
122452510: V-type proton ATPase subunit D-like [K02149]
ATP6V1E1 (122423035): V-type proton ATPase subunit E 1 [K02150]
122427754: LOW QUALITY PROTEIN: V-type proton ATPase subunit E 1-like [K02150]
ATP6V1E2 (122441639): V-type proton ATPase subunit E 2 isoform X1 [K02150]
122453727: V-type proton ATPase subunit E 1-like [K02150]
ATP6V1F (122438622): V-type proton ATPase subunit F [K02151]
122423111: V-type proton ATPase subunit G 1-like [K02152]
122428355: V-type proton ATPase subunit G 1 [K02152]
ATP6V1G2 (122429765): V-type proton ATPase subunit G 2 isoform X1 [K02152]
ATP6V1G1 (122431701): V-type proton ATPase subunit G 1 [K02152]
ATP6V1G3 (122452259): V-type proton ATPase subunit G 3 [K02152]
ATP6V0E2 (122438846): V-type proton ATPase subunit e 2 [K02153]
122438902: V-type proton ATPase subunit e 1-like [K02153]
ATP6V0E1 (122454287): V-type proton ATPase subunit e 1 [K02153]
ATP6V0A2 (122424477): V-type proton ATPase 116 kDa subunit a2 isoform X1 [K02154]
TCIRG1 (122431007): V-type proton ATPase 116 kDa subunit a3 isoform X1 [K02154]
ATP6V0A4 (122438699): V-type proton ATPase 116 kDa subunit A [K02154]
ATP6V0A1 (122441547): V-type proton ATPase 116 kDa subunit a1 isoform X1 [K02154]
ATP6V0C (122432969): V-type proton ATPase 16 kDa proteolipid subunit [K02155]
ATP6V0B (122437090): V-type proton ATPase 21 kDa proteolipid subunit [K03661]
CACNA1A (122440510): voltage-dependent P/Q-type calcium channel subunit alpha-1A isoform X1 [K04344]
STX1A (122433159): syntaxin-1A isoform X1 [K04560]
122420674: clathrin light chain A [K04644]
CLTA (122453289): clathrin light chain A [K04644]
CLTB (122440057): clathrin light chain B [K04645]
CLTC (122450203): clathrin heavy chain [K04646]
CACNA1B (122442448): voltage-dependent N-type calcium channel subunit alpha-1B isoform X1 [K04849]
SLC6A1 (122424865): solute carrier family 6 (neurotransmitter transporter, GABA) member 1 [K05034]
SLC6A2 (122420765): solute carrier family 6 (neurotransmitter transporter, noradrenalin) member 2 [K05035]
SLC6A3 (122454559): solute carrier family 6 (neurotransmitter transporter, dopamine) member 3 [K05036]
SLC6A4 (122448023): solute carrier family 6 (neurotransmitter transporter, serotonin) member 4 [K05037]
SLC6A5 (122431336): solute carrier family 6 (neurotransmitter transporter, glycine) member 5/9 [K05038]
SLC6A9 (122437083): solute carrier family 6 (neurotransmitter transporter, glycine) member 5/9 [K05038]
SLC6A7 (122439707): solute carrier family 6 (neurotransmitter transporter, L-proline) member 7 [K05040]
SLC6A11 (122424966): solute carrier family 6 (neurotransmitter transporter, GABA) member 11 [K05044]
SLC6A12 (122423809): solute carrier family 6 (neurotransmitter transporter, betaine/GABA) member 12 [K05045]
SLC6A13 (122423808): solute carrier family 6 (neurotransmitter transporter, GABA) member 13 [K05046]
SLC1A1 (122453245): excitatory amino acid transporter 3 [K05612]
SLC1A2 (122450073): excitatory amino acid transporter 2 isoform X1 [K05613]
SLC1A3 (122454213): excitatory amino acid transporter 1 isoform X1 [K05614]
SLC1A6 (122439349): excitatory amino acid transporter 4 [K05617]
SLC1A7 (122436960): excitatory amino acid transporter 5 isoform X1 [K05618]
NSF (122440117): vesicle-fusing ATPase isoform X1 [K06027; EC 3.6.4.6]
RAB3A (122440750): Ras-related protein Rab-3A [K07882]
SLC18A1 (122432085): MFS transporter, DHA1 family, solute carrier family 18 (vesicular amine transporter), member A1/2 [K08155]
SLC18A2 (122445885): MFS transporter, DHA1 family, solute carrier family 18 (vesicular amine transporter), member A1/2 [K08155]
STX1B (122432976): LOW QUALITY PROTEIN: syntaxin-1B [K08486]
STX3 (122449602): syntaxin-3 isoform X1 [K08486]
STX2 (122454426): syntaxin-2 isoform X1 [K08486]
AP2A1 (122420729): AP-2 complex subunit alpha [K11824]
AP2A2 (122430657): AP-2 complex subunit alpha [K11824]
AP2B1 (122449473): AP-2 complex subunit beta-1 [K11825]
122432541: AP-2 complex subunit mu-1 [K11826]
AP2M1 (122444864): AP-2 complex subunit mu-1 [K11826]
AP2S1 (122421538): AP-2 complex subunit sigma-1 [K11827]
SLC17A7 (122420747): vesicular glutamate transporter 1 [K12302]
SLC17A8 (122423610): vesicular glutamate transporter 3 isoform X1 [K12302]
SLC17A6 (122430958): vesicular glutamate transporter 2 [K12302]
VAMP2 (122445529): vesicle-associated membrane protein 2 [K13504]
SLC18A3 (122446232): vesicular acetylcholine transporter [K14636]
SLC32A1 (122448286): solute carrier family 32 (vesicular inhibitory amino acid transporter) [K15015]
SYT1 (122427557): synaptotagmin-1 [K15290]
RIMS1 (122422677): regulating synaptic membrane exocytosis protein 1 [K15291]
STXBP1 (122442186): syntaxin-binding protein 1 [K15292]
UNC13A (122440719): protein unc-13 A/B/C [K15293]
UNC13C (122443585): protein unc-13 A/B/C [K15293]
UNC13B (122452867): protein unc-13 A/B/C [K15293]
CPLX1 (122428426): complexin-1/2 [K15294]
CPLX2 (122442970): complexin-1/2 [K15294]
CPLX4 (122425685): complexin-3/4 [K15295]
CPLX3 (122455240): complexin-3/4 [K15295]
NAPA (122420946): alpha-soluble NSF attachment protein [K15296]
SNAP25 (122447799): synaptosomal-associated protein 25 [K18211]
DNM2 (122440408): dynamin-2 isoform X1 [K23484; EC 3.6.5.5]
